Malonyl-CoA biosynthesis in Jatropha curcas

Class: Lipid metabolism. Proteins placed by automatic annotation (unreviewed entries).

Sub-pathway: malonyl-CoA from acetyl-CoA
Step 1 of 1: biotin carboxylase (EC 6.3.4.14). Genes: C5ILA9, JCGZ_20184 (F2WMV4)
  N(6)-biotinyl-L-lysyl-[protein] + hydrogencarbonate + ATP = N(6)-carboxybiotinyl-L-lysyl-[protein] + ADP + phosphate + H(+) [RHEA:13501]
Step 1 of 1: biotin carboxylase (EC 6.3.4.14); acetyl-CoA carboxylase (EC 6.4.1.2). Genes: D2CFN2, JCGZ_11990 (A0A067KCI5)
  N(6)-biotinyl-L-lysyl-[protein] + hydrogencarbonate + ATP = N(6)-carboxybiotinyl-L-lysyl-[protein] + ADP + phosphate + H(+) [RHEA:13501]
  hydrogencarbonate + acetyl-CoA + ATP = malonyl-CoA + ADP + phosphate + H(+) [RHEA:11308]
Step 1 of 1: acetyl-CoA carboxytransferase (EC 2.1.3.15). Genes: C9EI97, D2CGD8, F2WMV2, JCGZ_25059 (A0A067JWV8), JCGZ_14426 (A0A067K8Q8)
  N(6)-carboxybiotinyl-L-lysyl-[protein] + acetyl-CoA = N(6)-biotinyl-L-lysyl-[protein] + malonyl-CoA [RHEA:54728]
